Pathway: Viral life cycle - HIV-1 - Prunus avium (sweet cherry)
KEGG pathway pavi03250
Organism: Prunus avium (sweet cherry) (Eukaryotes > Plants > Eudicots > Rose family)
Projected from a reference pathway through KEGG orthologs, so not all of it need apply to this organism.
Class: Genetic Information Processing > Information processing in viruses

Interactions and regulation (reference wiring, genes placed by orthology):
* Key: -> activation, -| inhibition, => induced expression, =| repressed expression, --- binding, -+- dissociation, ..> indirect effect, -/- lost interaction, ... state change.
* MOS14/110764320 [TRPO3] --- 110760328 [CPSF6_7]/110760538 [CPSF6_7]
* 110760328 [CPSF6_7]/110760538 [CPSF6_7] --- MOS14/110764320 [TRPO3]
* 110759925 [RAN]/110769114 [RAN]/110769115 [RAN] --- 110749577 [XPO1]

Genes:
* 110753222: deoxynucleoside triphosphate triphosphohydrolase SAMHD1 homolog isoform X1 [K22544; EC 3.1.5.-]
* 110753570: deoxynucleoside triphosphate triphosphohydrolase SAMHD1 homolog [K22544; EC 3.1.5.-]
* PIN1AT (110773560): peptidyl-prolyl cis-trans isomerase Pin1 [K09578; EC 5.2.1.8]
* BSH (110755385): chromatin structure-remodeling complex protein BSH isoform X1 [K11648]
* 110760328: uncharacterized protein LOC110760328 [K14398]
* 110760538: cleavage and polyadenylation specificity factor subunit 6 isoform X1 [K14398]
* MOS14 (110752101): transportin MOS14 isoform X1 [K15436]
* 110764320: transportin MOS14 isoform X1 [K15436]
* 110760024: histone acetyltransferase HAC12-like isoform X1 [K04498; EC 2.3.1.48]
* 110761699: histone acetyltransferase HAC1-like isoform X1 [K04498; EC 2.3.1.48]
* HAG1 (110763443): histone acetyltransferase GCN5 [K06062; EC 2.3.1.48]
* 110768985: cyclin-T1-3-like isoform X1 [K15188]
* 110768986: cyclin-T1-5-like [K15188]
* CYCT1;3 (110771592): cyclin-T1-3-like [K15188]
* 110774144: cyclin-T1-4-like isoform X1 [K15188]
* 110765076: transcription elongation factor SPT4 homolog 1-like [K15171]
* 110748314: putative transcription elongation factor SPT5 homolog 1 [K15172]
* GTA2 (110749785): putative transcription elongation factor SPT5 homolog 1 [K15172]
* 110749577: protein EXPORTIN 1A [K14290]
* 110759925: GTP-binding nuclear protein Ran-3-like [K07936]
* 110769114: GTP-binding nuclear protein Ran-3 [K07936]
* 110769115: GTP-binding nuclear protein Ran-3-like [K07936]
* 110745990: protein ELC-like isoform X1 [K12183]
* 110746526: protein ELC-like isoform X1 [K12183]
* 110763712: protein ELC-like [K12183]
* 110770636: protein ELC-like isoform X1 [K12183]
* 110769996: vacuolar protein sorting-associated protein 20 homolog 2-like [K12195]
* 110744825: vacuolar protein sorting-associated protein 32 homolog 2-like [K12194]
* 110751074: vacuolar protein sorting-associated protein 32 homolog 2 [K12194]
* 110765385: vacuolar-sorting protein BRO1 [K12200]
* SKD1 (110763308): protein SUPPRESSOR OF K(+) TRANSPORT GROWTH DEFECT 1 [K12196]
